DCC
Organism: Macaca mulatta

Ligands in cell-cell communication lists:
- APP (Amyloid-beta precursor protein (Fragment)): listed by ConnectomeDB2025; inferred from the human pair; PMID 22782894
- CBLN4: listed by ConnectomeDB2025; inferred from the human pair; PMID 24400119
- DRAXIN: listed by ConnectomeDB2025; inferred from the human pair; PMID 29503192
- NTN1: listed by ConnectomeDB2025; inferred from the human pair; PMID 12810718, 22782894, 29503192, 8861902
- NTN3: listed by ConnectomeDB2025; inferred from the human pair; PMID 10366627
- NTN4: listed by ConnectomeDB2025; inferred from the human pair; PMID 17174565